MapMan bin: External stimuli response > temperature > cold response > ICE-CBF cold acclimation transcriptional cascade > transcription factor (CBF/DREB1)
Species: Lonicera japonica
Database: MapMan bin assignment (PLAZA 5.0)
Identifier: 26.4.3.4.2
Parent bin: External stimuli response > temperature > cold response > ICE-CBF cold acclimation transcriptional cascade

Genes assigned to this bin (9):
- Lj1C991G10
- Lj1C991T7
- Lj1C991T9
- Lj1P991T22
- Lj2C196T4
- Lj2C196T5
- Lj8C30T1
- Lj8C30T13
- Lj9P552T31
